# Styrene degradation - Falsirhodobacter algicola
KEGG pathway fap00643
Organism: Falsirhodobacter algicola (Prokaryotes > Bacteria > Alphaproteobacteria > Falsirhodobacter)
Derived from the reference map by orthology, which does not show that the pathway is active here.
Only part of this genome's gene assignments is listed here.
Class: Metabolism > Xenobiotics biodegradation and metabolism

Reactions:
- Acrylamide => Acrylic acid. Acrylic acid + Ammonia <=> Acrylamide + H2O (R05551, EC 3.5.1.4). Catalysed by amidase: GR316_08505.
- 2-Phenylacetamide => Phenylacetic acid. 2-Phenylacetamide + H2O <=> Phenylacetic acid + Ammonia (R02540, EC 3.5.1.4). Catalysed by amidase: GR316_08505.
